# Citrate cycle (TCA cycle) - Oratosquilla oratoria (Japanese mantis shrimp)
KEGG pathway oot00020
Organism: Oratosquilla oratoria (Japanese mantis shrimp) (Eukaryotes > Animals > other Arthropods > Crustaceans)
Projected from a reference pathway through KEGG orthologs, so not all of it need apply to this organism.
Only part of this genome's gene assignments is listed here.
Class: Metabolism > Carbohydrate metabolism

The citrate cycle (TCA cycle, Krebs cycle) is an important aerobic pathway for the final steps of the oxidation of carbohydrates and fatty acids. The cycle starts with acetyl-CoA, the activated form of acetate, derived from glycolysis and pyruvate oxidation for carbohydrates and from beta oxidation of fatty acids. The two-carbon acetyl group in acetyl-CoA is transferred to the four-carbon compound of oxaloacetate to form the six-carbon compound of citrate. In a series of reactions two carbons in citrate are oxidized to CO2 and the reaction pathway supplies NADH for use in the oxidative phosphorylation and other metabolic processes. The pathway also supplies important precursor metabolites including 2-oxoglutarate. At the end of the cycle the remaining four-carbon part is transformed back to oxaloacetate. According to the genome sequence data, many organisms seem to lack genes for the full cycle, but contain genes for specific segments.

Citrate cycle, first carbon oxidation, oxaloacetate => 2-oxoglutarate (module M00010, complete in this genome)
1. Oxaloacetate + Acetyl-CoA <=> Citrate. Citrate + CoA <=> Acetyl-CoA + H2O + Oxaloacetate (R00351, EC 2.3.3.1). Catalysed by citrate synthase: kdn (143020719).
2. Citrate <=> Isocitrate. Reaction R01325 then R01900 or R01324.
3. Isocitrate => 2-Oxoglutarate. Isocitrate + NADP+ <=> Oxalosuccinate + NADPH + H+ (R01899, EC 1.1.1.42). Catalysed by isocitrate dehydrogenase: 143018182, Idh (143040348). Then: Oxalosuccinate <=> 2-Oxoglutarate + CO2 (R00268, EC 1.1.1.42). Catalysed by isocitrate dehydrogenase: 143018182, Idh. Alternatively: Isocitrate + NADP+ <=> 2-Oxoglutarate + CO2 + NADPH + H+ (R00267, EC 1.1.1.42). Catalysed by isocitrate dehydrogenase: 143018182, Idh. Alternatively: Isocitrate + NAD+ <=> 2-Oxoglutarate + CO2 + NADH + H+ (R00709, EC 1.1.1.41). Catalysed by isocitrate dehydrogenase (NAD+): Idh3b (143033405), Idh3a (143037851), 143037931.

Citrate cycle (TCA cycle, Krebs cycle) (module M00009, partly present)
1. Acetyl-CoA + Oxaloacetate <=> Citrate. Reaction R00351 (kdn), as in step 1 of module M00010.
2. Citrate <=> Isocitrate. Reaction R01325 then R01900 or R01324.
3. Isocitrate => 2-Oxoglutarate. Reaction R01899 (143018182, Idh), as in step 3 of module M00010. Then: Reaction R00268 (143018182, Idh), as in step 3 of module M00010. Alternatively: Reaction R00267 (143018182, Idh), as in step 3 of module M00010. Alternatively: Reaction R00709 (Idh3b, Idh3a, 143037931), as in step 3 of module M00010.
4. 2-Oxoglutarate + Enzyme N6-(lipoyl)lysine => [Dihydrolipoyllysine-residue succinyltransferase] S-succinyldihydrolipoyllysine. Reaction R00621 then R03316 or R01700.
5. [Dihydrolipoyllysine-residue succinyltransferase] S-succinyldihydrolipoyllysine <=> Succinyl-CoA + Enzyme N6-(dihydrolipoyl)lysine. Succinyl-CoA + Enzyme N6-(dihydrolipoyl)lysine <=> CoA + [Dihydrolipoyllysine-residue succinyltransferase] S-succinyldihydrolipoyllysine (R02570, EC 2.3.1.61). Catalysed by 2-oxoglutarate dehydrogenase E2 component (dihydrolipoamide succinyltransferase): 143035770.
6. Enzyme N6-(dihydrolipoyl)lysine <=> Enzyme N6-(lipoyl)lysine. Reaction R07618.
7. Succinyl-CoA <=> Succinate. GTP + Succinate + CoA <=> GDP + Orthophosphate + Succinyl-CoA (R00432, EC 6.2.1.4). Catalysed by succinyl-CoA synthetase alpha subunit: Scsalpha1 (143026599); succinyl-CoA synthetase beta subunit: ScsbetaG (143020896), ScsbetaA (143026449). Alternatively: ITP + Succinate + CoA <=> IDP + Orthophosphate + Succinyl-CoA (R00727, EC 6.2.1.4). Catalysed by succinyl-CoA synthetase alpha subunit: Scsalpha1; succinyl-CoA synthetase beta subunit: ScsbetaG, ScsbetaA.
8. Succinate <=> Fumarate. Quinone + Succinate <=> Hydroquinone + Fumarate (R02164, EC 1.3.5.1). Catalysed by succinate dehydrogenase (ubiquinone) iron-sulfur subunit: 143027815; succinate dehydrogenase (ubiquinone) cytochrome b560 subunit: 143039719; succinate dehydrogenase (ubiquinone) membrane anchor subunit: SdhD (143024903).
9. Fumarate <=> (S)-Malate. (S)-Malate <=> Fumarate + H2O (R01082, EC 4.2.1.2). Catalysed by fumarate hydratase, class II: 143032875.
10. (S)-Malate <=> Oxaloacetate. (S)-Malate + NAD+ <=> Oxaloacetate + NADH + H+ (R00342, EC 1.1.1.37). Catalysed by malate dehydrogenase: Mdh2 (143041473).

Further reactions
* Pyruvate + Thiamin diphosphate => 2-(alpha-Hydroxyethyl)thiamine diphosphate. Pyruvate + Thiamin diphosphate <=> 2-(alpha-Hydroxyethyl)thiamine diphosphate + CO2 (R00014, EC 1.2.4.1). Catalysed by pyruvate dehydrogenase E1 component subunit alpha: 143025542; pyruvate dehydrogenase E1 component subunit beta: Pdhb (143020635).
* 2-(alpha-Hydroxyethyl)thiamine diphosphate + Enzyme N6-(lipoyl)lysine <=> [Dihydrolipoyllysine-residue acetyltransferase] S-acetyldihydrolipoyllysine + Thiamin diphosphate (R03270, EC 1.2.4.1). Catalysed by pyruvate dehydrogenase E1 component subunit alpha: 143025542; pyruvate dehydrogenase E1 component subunit beta: Pdhb.
* [Dihydrolipoyllysine-residue acetyltransferase] S-acetyldihydrolipoyllysine <=> Acetyl-CoA + Enzyme N6-(dihydrolipoyl)lysine. Acetyl-CoA + Enzyme N6-(dihydrolipoyl)lysine <=> CoA + [Dihydrolipoyllysine-residue acetyltransferase] S-acetyldihydrolipoyllysine (R02569, EC 2.3.1.12). Catalysed by pyruvate dehydrogenase E2 component (dihydrolipoyllysine-residue acetyltransferase): muc (143035302), 143040259.
* Acetyl-CoA + Oxaloacetate <=> Citrate. ATP + Citrate + CoA <=> ADP + Orthophosphate + Acetyl-CoA + Oxaloacetate (R00352, EC 2.3.3.8). Catalysed by ATP citrate (pro-S)-lyase: ATPCL (143024692).
* Pyruvate => Oxaloacetate. ATP + Pyruvate + HCO3- <=> ADP + Orthophosphate + Oxaloacetate (R00344, EC 6.4.1.1). Catalysed by pyruvate carboxylase: PCB (143035089).

Modules complete in this genome
* Citrate cycle, first carbon oxidation, oxaloacetate => 2-oxoglutarate (M00010)
